# Cellular respiration > oxidative phosphorylation > NADH dehydrogenase complex > non-core modules

Organism: Quercus lobata
Source: MapMan bin assignment (PLAZA 5.0)

Cellular respiration > oxidative phosphorylation > NADH dehydrogenase complex > non-core modules > alpha subcomplex (9):
LOC115960956, LOC115960966, LOC115987396, QL03p047951, LOC115960675, LOC115965345, LOC115953353, LOC115995207, LOC115994923

Cellular respiration > oxidative phosphorylation > NADH dehydrogenase complex > non-core modules > carbonic anhydrase component (gamma-CA) (1):
- LOC115974372 (gamma carbonic anhydrase 1)

Cellular respiration > oxidative phosphorylation > NADH dehydrogenase complex > non-core modules > component CAL (1):
- LOC115963927 (gamma carbonic anhydrase-like 2, mitochondrial)

Cellular respiration > oxidative phosphorylation > NADH dehydrogenase complex > non-core modules > beta subcomplex (11):
- LOC115953355 (uncharacterized LOC115953355)
- LOC115965574 (NADH dehydrogenase [ubiquinone] 1 beta subcomplex subunit 10-B-like)
- LOC115967275 (neuronal acetylcholine receptor subunit alpha-5)
- LOC115970072 (NADH dehydrogenase ubiquinone 1 beta subcomplex subunit)
- LOC115974606 (NADH dehydrogenase ubiquinone 1 beta subcomplex subunit)
- LOC115977665 (NADH dehydrogenase (ubiquinone)s)
- QL03p040577
- QL03p040948
- QL05p068624
- QL05p068978
- QL11p046417

Cellular respiration > oxidative phosphorylation > NADH dehydrogenase complex > non-core modules > component NduFS4 (2):
FRO1, QL05p065477

Cellular respiration > oxidative phosphorylation > NADH dehydrogenase complex > non-core modules > component NduFS5 (1):
LOC115970737

Cellular respiration > oxidative phosphorylation > NADH dehydrogenase complex > non-core modules > component NduFS6 (1):
- LOC115959251 (NADH-ubiquinone oxidoreductase-like protein)

Cellular respiration > oxidative phosphorylation > NADH dehydrogenase complex > non-core modules > component NDUFC1 (1):
- QL08p049830

Cellular respiration > oxidative phosphorylation > NADH dehydrogenase complex > non-core modules > component NDUFC2 (1):
- QL11p010970

Cellular respiration > oxidative phosphorylation > NADH dehydrogenase complex > non-core modules > component P1 (1):
LOC115978998

Cellular respiration > oxidative phosphorylation > NADH dehydrogenase complex > non-core modules > component P2 (1):
LOC115979137

Identifier: 2.4.1.4
Parent bin: Cellular respiration > oxidative phosphorylation > NADH dehydrogenase complex
Child terms with annotated genes: Cellular respiration > oxidative phosphorylation > NADH dehydrogenase complex > non-core modules > alpha subcomplex (9); Cellular respiration > oxidative phosphorylation > NADH dehydrogenase complex > non-core modules > carbonic anhydrase component (gamma-CA) (1); Cellular respiration > oxidative phosphorylation > NADH dehydrogenase complex > non-core modules > component CAL (1); Cellular respiration > oxidative phosphorylation > NADH dehydrogenase complex > non-core modules > beta subcomplex (11); Cellular respiration > oxidative phosphorylation > NADH dehydrogenase complex > non-core modules > component NduFS4 (2); Cellular respiration > oxidative phosphorylation > NADH dehydrogenase complex > non-core modules > component NduFS5 (1); Cellular respiration > oxidative phosphorylation > NADH dehydrogenase complex > non-core modules > component NduFS6 (1); Cellular respiration > oxidative phosphorylation > NADH dehydrogenase complex > non-core modules > component NDUFC1 (1); Cellular respiration > oxidative phosphorylation > NADH dehydrogenase complex > non-core modules > component NDUFC2 (1); Cellular respiration > oxidative phosphorylation > NADH dehydrogenase complex > non-core modules > component P1 (1); Cellular respiration > oxidative phosphorylation > NADH dehydrogenase complex > non-core modules > component P2 (1)
